Peptidoglycan recycling in Martelella radicis

Class: Cell wall biogenesis. Proteins placed by automatic annotation (unreviewed entries).

Member: anhydro-N-acetylmuramic acid kinase (EC 2.7.1.170). Genes: anmK (GGR30_001636, A0A7W6KKS7)
  1,6-anhydro-N-acetyl-beta-muramate + ATP + H2O = N-acetyl-D-muramate 6-phosphate + ADP + H(+) [RHEA:24952]
Member: N-acetylmuramic acid 6-phosphate etherase (EC 4.2.1.126). Genes: murQ (GGR30_001630, A0A7W6KIF3)
  N-acetyl-D-muramate 6-phosphate + H2O = N-acetyl-D-glucosamine 6-phosphate + (R)-lactate [RHEA:26410]
